Organism: Bordetella bronchiseptica RB50. Proteins placed by automatic annotation (unreviewed entries).

Sub-pathway: 5-oxo-4,5-dihydro-2-furylacetate from catechol
Step 3 of 3: muconolactone Delta-isomerase (EC 5.3.3.4). Genes: catC2 (BB0412, A0A0H3LIA7)
  (S)-muconolactone = (4,5-dihydro-5-oxofuran-2-yl)-acetate [RHEA:12348]

Pathway: beta-ketoadipate pathway (aromatic compound metabolism) in Bordetella bronchiseptica RB50.
